Tetrahydrofolate interconversion in Bacillus cereus ATCC 14579

Class: One-carbon metabolism. Proteins placed by automatic annotation (unreviewed entries).

Other members. Genes: BC_4251 (Q818J9)
